Organism: Ottowia beijingensis. Proteins placed by automatic annotation (unreviewed entries).

Sub-pathway: L-serine from 3-phospho-D-glycerate
Step 2 of 3: phosphoserine transaminase (EC 2.6.1.52). Genes: H0I39_08740 (A0A853ISA2)
  O-phospho-L-serine + 2-oxoglutarate = 3-phosphooxypyruvate + L-glutamate [RHEA:14329]
Step 3 of 3: phosphoserine phosphatase (EC 3.1.3.3). Genes: serB (H0I39_14240, A0A853IWG6)
  O-phospho-L-serine + H2O = L-serine + phosphate [RHEA:21208]
  O-phospho-D-serine + H2O = D-serine + phosphate [RHEA:24873]

Pathway: L-serine biosynthesis (amino-acid biosynthesis) in Ottowia beijingensis.
